# Inositol phosphate metabolism - Sinocyclocheilus grahami (golden-line barbel)
KEGG pathway sgh00562
Organism: Sinocyclocheilus grahami (golden-line barbel) (Eukaryotes > Animals > Fishes > Cypriniformes)
Projected from a reference pathway through KEGG orthologs, so not all of it need apply to this organism.
Class: Metabolism > Carbohydrate metabolism

Inositol phosphate metabolism, PI=> PIP2 => Ins(1,4,5)P3 => Ins(1,3,4,5)P4 (module M00130, complete in this genome)
Step 1: 1-Phosphatidyl-D-myo-inositol => 1-Phosphatidyl-1D-myo-inositol 4-phosphate. ATP + 1-Phosphatidyl-D-myo-inositol <=> ADP + 1-Phosphatidyl-1D-myo-inositol 4-phosphate (R03361, EC 2.7.1.67). Catalysed by phosphatidylinositol 4-kinase A: pi4ka (107548966), pi4kab (107559589), 107574565, 107602220; phosphatidylinositol 4-kinase type 2: 107562919, pi4k2b (107565478), pi4k2a (107598488); phosphatidylinositol 4-kinase B: 107556110, pi4kb (107588477).
Step 2: 1-Phosphatidyl-1D-myo-inositol 4-phosphate => 1-Phosphatidyl-D-myo-inositol 4,5-bisphosphate. ATP + 1-Phosphatidyl-1D-myo-inositol 4-phosphate <=> ADP + 1-Phosphatidyl-D-myo-inositol 4,5-bisphosphate (R03469, EC 2.7.1.68). Catalysed by 1-phosphatidylinositol-4-phosphate 5-kinase: 107548650, 107552702, pip5k1ba (107558698), 107564860, 107565582, pip5k1bb (107566804), 107592679, 107596257, pip5k1ab (107596688), 107599021, 107599447, 107599553; phosphatidylinositol-4-phosphate 5-kinase-like protein 1: 107587371, 107598405.
Step 3: 1-Phosphatidyl-D-myo-inositol 4,5-bisphosphate => D-myo-Inositol 1,4,5-trisphosphate. 1-Phosphatidyl-D-myo-inositol 4,5-bisphosphate + H2O <=> D-myo-Inositol 1,4,5-trisphosphate + 1,2-Diacyl-sn-glycerol (R03435, EC 3.1.4.11). Catalysed by phosphatidylinositol phospholipase C, gamma-1: plcg1 (107557477), 107562619; phosphatidylinositol phospholipase C, delta: 107555902, plcd3b (107561636), 107579600, 107581738, 107584946, plcd1b (107585437), 107586990, 107589883, 107591255, 107591554, 107594128, plcd4b (107596071), 107600964; phosphatidylinositol phospholipase C, beta: 107552868, 107552879, 107557900, 107557901, plcb2 (107560167), 107564330, plcb1l (107564333), 107569311, 107583283, plcb1 (107594127); phosphatidylinositol phospholipase C, gamma-2: plcg2 (107559804), 107587040, 107587041; phosphatidylinositol phospholipase C, epsilon: plce1 (107557325), 107598645; phosphatidylinositol phospholipase C, eta: plch1 (107557155), 107564964, 107569148, plch2a (107595766), 107597244, 107602463.
Step 4: D-myo-Inositol 1,4,5-trisphosphate => 1D-myo-Inositol 1,3,4,5-tetrakisphosphate. ATP + D-myo-Inositol 1,4,5-trisphosphate <=> ADP + 1D-myo-Inositol 1,3,4,5-tetrakisphosphate (R03433, EC 2.7.1.127). Catalysed by 1D-myo-inositol-triphosphate 3-kinase: itpkcb (107549272), 107563383, 107589262, 107591683, 107594841, 107596863, 107598056, 107602213.

Inositol phosphate metabolism, Ins(1,3,4,5)P4 => Ins(1,3,4)P3 => myo-inositol (module M00131, complete in this genome)
Step 1: 1D-myo-Inositol 1,3,4,5-tetrakisphosphate => 1D-myo-Inositol 1,3,4-trisphosphate. 1D-myo-Inositol 1,3,4,5-tetrakisphosphate + H2O <=> 1D-myo-Inositol 1,3,4-trisphosphate + Orthophosphate (R03430, EC 3.1.3.56). Catalysed by inositol polyphosphate 5-phosphatase INPP5A: 107548265, 107565107, inpp5a (107571644); inositol polyphosphate 5-phosphatase INPP5J/K: inpp5jb (107548522), 107556011, inpp5kb (107556871), 107562581, inpp5ka (107582245), 107587867, 107592158.
Step 2: 1D-myo-Inositol 1,3,4-trisphosphate => D-myo-Inositol 3,4-bisphosphate. 1D-myo-Inositol 1,3,4-trisphosphate + H2O <=> D-myo-Inositol 3,4-bisphosphate + Orthophosphate (R03427, EC 3.1.3.57). Catalysed by inositol polyphosphate 1-phosphatase: inpp1 (107557551), 107562242.
Step 3: D-myo-Inositol 3,4-bisphosphate => 1D-myo-Inositol 3-phosphate. D-myo-Inositol 3,4-bisphosphate + H2O <=> 1D-myo-Inositol 3-phosphate + Orthophosphate (R04372, EC 3.1.3.66). Catalysed by inositol polyphosphate-4-phosphatase: 107566790, 107596323, inpp4b (107598548), inpp4aa (107602877).
Step 4: 1D-myo-Inositol 3-phosphate => myo-Inositol. 1D-myo-Inositol 3-phosphate + H2O <=> myo-Inositol + Orthophosphate (R01187, EC 3.1.3.25). Catalysed by myo-inositol-1(or 4)-monophosphatase: impa2 (107565698), 107586492, 107602533.

Inositol phosphate metabolism, Ins(1,3,4)P3 => phytate (module M00132, complete in this genome)
Step 1: 1D-myo-Inositol 1,3,4-trisphosphate => 1D-myo-Inositol 1,3,4,6-tetrakisphosphate. ATP + 1D-myo-Inositol 1,3,4-trisphosphate <=> ADP + 1D-myo-Inositol 1,3,4,6-tetrakisphosphate (R03429, EC 2.7.1.159). Catalysed by inositol-1,3,4-trisphosphate 5/6-kinase / inositol-tetrakisphosphate 1-kinase: itpk1b (107561681), 107586239, 107586822, itpk1a (107602955).
Step 2: 1D-myo-Inositol 1,3,4,6-tetrakisphosphate => 1D-myo-Inositol 1,3,4,5,6-pentakisphosphate. ATP + 1D-myo-Inositol 1,3,4,6-tetrakisphosphate <=> ADP + 1D-myo-Inositol 1,3,4,5,6-pentakisphosphate (R03478, EC 2.7.1.140). Catalysed by inositol-polyphosphate multikinase: 107549139, 107549140, 107586076, ipmkb (107593497).
Step 3: 1D-myo-Inositol 1,3,4,5,6-pentakisphosphate => Phytic acid. Phytic acid + ADP <=> 1D-myo-Inositol 1,3,4,5,6-pentakisphosphate + ATP (R05202, EC 2.7.1.158). Catalysed by inositol-pentakisphosphate 2-kinase: 107586979, ippk (107593095).

Further reactions
* 1-Phosphatidyl-D-myo-inositol => Inositol 1-phosphate. 1-Phosphatidyl-D-myo-inositol + H2O <=> Inositol 1-phosphate + 1,2-Diacyl-sn-glycerol (R03332, EC 3.1.4.11, 4.6.1.13). Catalysed by phosphatidylinositol phospholipase C, gamma-1: plcg1, 107562619; 1-phosphatidylinositol phosphodiesterase: 107589506, 107592133, 107592465; phosphatidylinositol phospholipase C, delta: 107555902, plcd3b, 107579600, 107581738, 107584946, plcd1b, 107586990, 107589883, 107591255, 107591554, 107594128, plcd4b, 107600964; phosphatidylinositol phospholipase C, beta: 107552868, 107552879, 107557900, 107557901, plcb2, 107564330, plcb1l, 107569311, 107583283, plcb1; phosphatidylinositol phospholipase C, gamma-2: plcg2, 107587040, 107587041; phosphatidylinositol phospholipase C, epsilon: plce1, 107598645; phosphatidylinositol phospholipase C, eta: plch1, 107564964, 107569148, plch2a, 107597244, 107602463.
* Inositol 1-phosphate => myo-Inositol. Inositol 1-phosphate + H2O <=> myo-Inositol + Orthophosphate (R01185, EC 3.1.3.25). Catalysed by myo-inositol-1(or 4)-monophosphatase: impa2, 107586492, 107602533.
* 3-Oxopropanoate => Acetyl-CoA. 3-Oxopropanoate + CoA + NAD+ <=> Acetyl-CoA + CO2 + NADH + H+ (R00705, EC 1.2.1.18, 1.2.1.27). Catalysed by malonate-semialdehyde dehydrogenase (acetylating) / methylmalonate-semialdehyde dehydrogenase: 107559872, 107586880.
* 3-Oxopropanoate => Acetyl-CoA. 3-Oxopropanoate + CoA + NADP+ <=> Acetyl-CoA + CO2 + NADPH + H+ (R00706, EC 1.2.1.18). Catalysed by malonate-semialdehyde dehydrogenase (acetylating) / methylmalonate-semialdehyde dehydrogenase: 107559872, 107586880.
* Glycerone phosphate => D-Glyceraldehyde 3-phosphate. D-Glyceraldehyde 3-phosphate <=> Glycerone phosphate (R01015, EC 5.3.1.1). Catalysed by triosephosphate isomerase (TIM): tpi1b (107549487), 107549875, 107563024, 107598442.
* myo-Inositol => D-Glucuronate. myo-Inositol + Oxygen <=> D-Glucuronate + H2O (R01184, EC 1.13.99.1). Catalysed by inositol oxygenase: miox (107564900), 107600622.
* myo-Inositol => 1-Phosphatidyl-D-myo-inositol. CDP-diacylglycerol + myo-Inositol <=> CMP + 1-Phosphatidyl-D-myo-inositol (R01802, EC 2.7.8.11). Catalysed by CDP-diacylglycerol--inositol 3-phosphatidyltransferase: 107582865, 107590790.
* 1-Phosphatidyl-D-myo-inositol => 1-Phosphatidyl-1D-myo-inositol 3-phosphate. ATP + 1-Phosphatidyl-D-myo-inositol <=> ADP + 1-Phosphatidyl-1D-myo-inositol 3-phosphate (R03362, EC 2.7.1.137, 2.7.1.154). Catalysed by phosphatidylinositol 3-kinase: pik3c3 (107562280), 107588167; phosphatidylinositol-4-phosphate 3-kinase: 107553064, pik3c2b (107557598), pik3c2a (107562115), 107567881, pik3c2g (107599774).
* 1-Phosphatidyl-1D-myo-inositol 3-phosphate => 1-Phosphatidyl-D-myo-inositol. 1-Phosphatidyl-1D-myo-inositol 3-phosphate + H2O <=> 1-Phosphatidyl-D-myo-inositol + Orthophosphate (R03363, EC 3.1.3.64, 3.1.3.67). Catalysed by myotubularin: 107563032, 107593873; phosphatidylinositol-3,4,5-trisphosphate 3-phosphatase and dual-specificity protein phosphatase PTEN: 107553508, ptena (107583549), ptenb (107584135), 107594163.
* Phosphatidylinositol-3,4,5-trisphosphate => 1-Phosphatidyl-D-myo-inositol 4,5-bisphosphate. Phosphatidylinositol-3,4,5-trisphosphate + H2O <=> 1-Phosphatidyl-D-myo-inositol 4,5-bisphosphate + Orthophosphate (R04513, EC 3.1.3.67). Catalysed by phosphatidylinositol-3,4,5-trisphosphate 3-phosphatase and dual-specificity protein phosphatase PTEN: 107553508, ptena, ptenb, 107594163.
* 1-Phosphatidyl-D-myo-inositol 4,5-bisphosphate => 1-Phosphatidyl-1D-myo-inositol 4-phosphate. 1-Phosphatidyl-D-myo-inositol 4,5-bisphosphate + H2O <=> 1-Phosphatidyl-1D-myo-inositol 4-phosphate + Orthophosphate (R04404, EC 3.1.3.36). Catalysed by inositol polyphosphate 5-phosphatase INPP5B/F: 107550756, 107560181, 107578121, inpp5b (107598943); inositol polyphosphate 5-phosphatase INPP5E: 107552629, 107587653; synaptojanin: 107548820, 107555174.
* 1-Phosphatidyl-1D-myo-inositol 4-phosphate => 1-Phosphatidyl-1D-myo-inositol 3,4-bisphosphate. ATP + 1-Phosphatidyl-1D-myo-inositol 4-phosphate <=> ADP + 1-Phosphatidyl-1D-myo-inositol 3,4-bisphosphate (R05795, EC 2.7.1.154). Catalysed by phosphatidylinositol-4-phosphate 3-kinase: 107553064, pik3c2b, pik3c2a, 107567881, pik3c2g.
* 1-Phosphatidyl-1D-myo-inositol 3,4-bisphosphate => 1-Phosphatidyl-1D-myo-inositol 3-phosphate. 1-Phosphatidyl-1D-myo-inositol 3,4-bisphosphate + H2O <=> 1-Phosphatidyl-1D-myo-inositol 3-phosphate + Orthophosphate (R07299, EC 3.1.3.66). Catalysed by inositol polyphosphate-4-phosphatase: 107566790, 107596323, inpp4b, inpp4aa.
* 1-Phosphatidyl-1D-myo-inositol 3-phosphate => 1-Phosphatidyl-1D-myo-inositol 3,5-bisphosphate. ATP + 1-Phosphatidyl-1D-myo-inositol 3-phosphate <=> ADP + 1-Phosphatidyl-1D-myo-inositol 3,5-bisphosphate (R05802, EC 2.7.1.150). Catalysed by 1-phosphatidylinositol-3-phosphate 5-kinase: 107569979, pikfyve (107595854).
* 1-Phosphatidyl-1D-myo-inositol 3,5-bisphosphate => 1-Phosphatidyl-1D-myo-inositol 5-phosphate. 1-Phosphatidyl-1D-myo-inositol 3,5-bisphosphate + H2O <=> 1-Phosphatidyl-1D-myo-inositol 5-phosphate + Orthophosphate (R10928, EC 3.1.3.95). Catalysed by myotubularin: 107563032, 107593873; myotubularin-related protein 1/2: mtmr1a (107561958), mtmr1b (107581988), 107587278, 107592277, 107593835, 107597225; myotubularin-related protein 3/4: 107552187, mtmr3 (107553046), mtmr4 (107563431), 107563440, 107591495; myotubularin-related protein 6/7/8: 107554389, mtmr8 (107557114), 107561341, mtmr7b (107562927), 107565722, 107578176, 107586719, 107590218, 107597259; myotubularin-related protein 14: 107569464, 107586366.
* 1-Phosphatidyl-1D-myo-inositol 5-phosphate => 1-Phosphatidyl-D-myo-inositol 4,5-bisphosphate. ATP + 1-Phosphatidyl-1D-myo-inositol 5-phosphate <=> ADP + 1-Phosphatidyl-D-myo-inositol 4,5-bisphosphate (R05803, EC 2.7.1.149). Catalysed by 1-phosphatidylinositol-5-phosphate 4-kinase: 107549201, pip4k2cb (107557542), pip4k2ab (107585365), 107593957, pip4k2aa (107595124), 107598997.
* 1-Phosphatidyl-D-myo-inositol 4,5-bisphosphate => Phosphatidylinositol-3,4,5-trisphosphate. ATP + 1-Phosphatidyl-D-myo-inositol 4,5-bisphosphate <=> ADP + Phosphatidylinositol-3,4,5-trisphosphate (R04545, EC 2.7.1.153). Catalysed by phosphatidylinositol-4,5-bisphosphate 3-kinase catalytic subunit alpha/beta/delta: 107551780, pik3cb (107567258), 107571432, 107571564, pik3ca (107574159), pik3cd (107586517), 107598784; phosphatidylinositol-4,5-bisphosphate 3-kinase catalytic subunit gamma: 107583938, 107590535, 107593445.
* Phosphatidylinositol-3,4,5-trisphosphate => 1-Phosphatidyl-1D-myo-inositol 3,4-bisphosphate. Phosphatidylinositol-3,4,5-trisphosphate + H2O <=> 1-Phosphatidyl-1D-myo-inositol 3,4-bisphosphate + Orthophosphate (R09827, EC 3.1.3.36, 3.1.3.86). Catalysed by inositol polyphosphate 5-phosphatase INPP5B/F: 107550756, 107560181, 107578121, inpp5b; phosphatidylinositol-3,4,5-trisphosphate 5-phosphatase 1: 107552268, 107590654; phosphatidylinositol-3,4,5-trisphosphate 5-phosphatase 2: inppl1b (107550733), inppl1a (107557639), 107561253, 107568462; inositol polyphosphate 5-phosphatase INPP5E: 107552629, 107587653; synaptojanin: 107548820, 107555174.
* 1-Phosphatidyl-1D-myo-inositol 3,5-bisphosphate => 1-Phosphatidyl-1D-myo-inositol 3-phosphate. 1-Phosphatidyl-1D-myo-inositol 3,5-bisphosphate + H2O <=> 1-Phosphatidyl-1D-myo-inositol 3-phosphate + Orthophosphate (R12124, EC 3.1.3.-). Catalysed by phosphatidylinositol 3,5-bisphosphate 5-phosphatase: fig4a (107556998).
* 1-Phosphatidyl-1D-myo-inositol 4-phosphate => 1-Phosphatidyl-D-myo-inositol. 1-Phosphatidyl-1D-myo-inositol 4-phosphate + H2O <=> 1-Phosphatidyl-D-myo-inositol + Orthophosphate (R11680, EC 3.1.3.-). Catalysed by phosphatidylinositol 4-phosphatase: 107565309, sacm1la (107584306), 107595621; phosphatidylinositol 4-phosphatase: inpp5f (107559313), inpp5f (107601800).
* D-myo-Inositol 1,4,5-trisphosphate => 1D-myo-Inositol 1,4-bisphosphate. D-myo-Inositol 1,4,5-trisphosphate + H2O <=> 1D-myo-Inositol 1,4-bisphosphate + Orthophosphate (R03394, EC 3.1.3.56). Catalysed by inositol polyphosphate 5-phosphatase INPP5A: 107548265, 107565107, inpp5a; inositol polyphosphate 5-phosphatase INPP5J/K: inpp5jb, 107556011, inpp5kb, 107562581, inpp5ka, 107587867, 107592158.
* 1D-myo-Inositol 1,4-bisphosphate => myo-Inositol 4-phosphate. 1D-myo-Inositol 1,4-bisphosphate + H2O <=> myo-Inositol 4-phosphate + Orthophosphate (R03393, EC 3.1.3.57). Catalysed by inositol polyphosphate 1-phosphatase: inpp1, 107562242.
* myo-Inositol 4-phosphate => myo-Inositol. myo-Inositol 4-phosphate + H2O <=> myo-Inositol + Orthophosphate (R01186, EC 3.1.3.25). Catalysed by myo-inositol-1(or 4)-monophosphatase: impa2, 107586492, 107602533.
* D-myo-Inositol 1,4,5-trisphosphate => 1D-myo-Inositol 1,4,5,6-tetrakisphosphate. ATP + D-myo-Inositol 1,4,5-trisphosphate <=> ADP + 1D-myo-Inositol 1,4,5,6-tetrakisphosphate (R05800, EC 2.7.1.151). Catalysed by inositol-polyphosphate multikinase: 107549139, 107549140, 107586076, ipmkb.
* 1D-myo-Inositol 1,4,5,6-tetrakisphosphate => 1D-myo-Inositol 1,3,4,5,6-pentakisphosphate. ATP + 1D-myo-Inositol 1,4,5,6-tetrakisphosphate <=> ADP + 1D-myo-Inositol 1,3,4,5,6-pentakisphosphate (R05801, EC 2.7.1.151). Catalysed by inositol-polyphosphate multikinase: 107549139, 107549140, 107586076, ipmkb.
* 1D-myo-Inositol 1,3,4,5-tetrakisphosphate => D-myo-Inositol 1,4,5-trisphosphate. 1D-myo-Inositol 1,3,4,5-tetrakisphosphate + H2O <=> D-myo-Inositol 1,4,5-trisphosphate + Orthophosphate (R03434, EC 3.1.3.62). Catalysed by multiple inositol-polyphosphate phosphatase / 2,3-bisphosphoglycerate 3-phosphatase: 107553544, 107553810, minpp1a (107583552).
* 1D-myo-Inositol 1,3,4-trisphosphate => 1D-myo-Inositol 1,3,4,5-tetrakisphosphate. ATP + 1D-myo-Inositol 1,3,4-trisphosphate <=> ADP + 1D-myo-Inositol 1,3,4,5-tetrakisphosphate (R03428, EC 2.7.1.159). Catalysed by inositol-1,3,4-trisphosphate 5/6-kinase / inositol-tetrakisphosphate 1-kinase: itpk1b, 107586239, 107586822, itpk1a.
* Phytic acid => 1-Diphosinositol pentakisphosphate. ATP + Phytic acid <=> ADP + 1-Diphosinositol pentakisphosphate (R05799, EC 2.7.4.24). Catalysed by inositol-hexakisphosphate/diphosphoinositol-pentakisphosphate 1-kinase: ppip5k2 (107564109), 107568648, 107574468, 107590852, 107596413, 107600465.
* 1-Diphosinositol pentakisphosphate => 1D-myo-Inositol 1,5-bis(diphosphate) 2,3,4,6-tetrakisphosphate. ATP + 1-Diphosinositol pentakisphosphate <=> ADP + 1D-myo-Inositol 1,5-bis(diphosphate) 2,3,4,6-tetrakisphosphate (R10548, EC 2.7.4.21). Catalysed by inositol-hexakisphosphate 5-kinase: 107570931, ip6k2a (107573738), 107582690, ip6k2b (107585112), ip6k1 (107588419).
* Phytic acid => 5-PP-InsP5. ATP + Phytic acid <=> ADP + 5-PP-InsP5 (R09087, EC 2.7.4.21). Catalysed by inositol-hexakisphosphate 5-kinase: 107570931, ip6k2a, 107582690, ip6k2b, ip6k1.
* 5-PP-InsP5 => 1D-myo-Inositol 1,5-bis(diphosphate) 2,3,4,6-tetrakisphosphate. ATP + 5-PP-InsP5 <=> ADP + 1D-myo-Inositol 1,5-bis(diphosphate) 2,3,4,6-tetrakisphosphate (R08964, EC 2.7.4.24). Catalysed by inositol-hexakisphosphate/diphosphoinositol-pentakisphosphate 1-kinase: ppip5k2, 107568648, 107574468, 107590852, 107596413, 107600465.
* D-myo-Inositol 1,3-bisphosphate => Inositol 1-phosphate. D-myo-Inositol 1,3-bisphosphate + H2O <=> Inositol 1-phosphate + Orthophosphate (R03330, EC 3.1.3.64). Catalysed by myotubularin: 107563032, 107593873.
* 1D-myo-Inositol 3,4,5,6-tetrakisphosphate <=> 1D-myo-Inositol 1,3,4,5,6-pentakisphosphate. ATP + 1D-myo-Inositol 3,4,5,6-tetrakisphosphate <=> ADP + 1D-myo-Inositol 1,3,4,5,6-pentakisphosphate (R03479, EC 2.7.1.134). Catalysed by inositol-1,3,4-trisphosphate 5/6-kinase / inositol-tetrakisphosphate 1-kinase: itpk1b, 107586239, 107586822, itpk1a.
* D-Glucose 6-phosphate <=> 1D-myo-Inositol 3-phosphate (R07324, EC 5.5.1.4). Catalysed by myo-inositol-1-phosphate synthase: 107549817, 107552671.

Modules complete in this genome
* Inositol phosphate metabolism, PI=> PIP2 => Ins(1,4,5)P3 => Ins(1,3,4,5)P4 (M00130)
* Inositol phosphate metabolism, Ins(1,3,4,5)P4 => Ins(1,3,4)P3 => myo-inositol (M00131)
* Inositol phosphate metabolism, Ins(1,3,4)P3 => phytate (M00132)
